1-deoxy-D-xylulose 5-phosphate biosynthesis in Parvimonas micra

Class: Metabolic intermediate biosynthesis. Proteins placed by automatic annotation (unreviewed entries).

Other members. Genes: NW74_05345 (A0A0B4S1U7)
